Organism: Alkalibacterium kapii. Proteins placed by automatic annotation (unreviewed entries).

Sub-pathway: L-seryl-tRNA(Sec) from L-serine and tRNA(Sec)
Step 1 of 1: serine--tRNA ligase (EC 6.1.1.11). Genes: serS2 (AKA01nite_09330, A0A511AW07)
  tRNA(Ser) + L-serine + ATP = L-seryl-tRNA(Ser) + AMP + diphosphate + H(+) [RHEA:12292]
  tRNA(Sec) + L-serine + ATP = L-seryl-tRNA(Sec) + AMP + diphosphate + H(+) [RHEA:42580]

Pathway: selenocysteinyl-tRNA(Sec) biosynthesis (aminoacyl-trna biosynthesis) in Alkalibacterium kapii.
